Organism: Spirosoma sordidisoli. Proteins placed by automatic annotation (unreviewed entries).

Other members. Genes: EQG79_05780 (A0A4Q2URJ0)

Pathway: UDP-alpha-D-xylose biosynthesis (nucleotide-sugar biosynthesis) in Spirosoma sordidisoli.
